MapMan bin: RNA biosynthesis > RNA polymerase II-dependent transcription > transcription elongation > PAF1C transcription initiation and elongation complex > component VIP5/RTF1
Species: Petunia axillaris
Database: MapMan bin assignment (PLAZA 5.0)
Identifier: 15.3.5.1.3
Parent bin: RNA biosynthesis > RNA polymerase II-dependent transcription > transcription elongation > PAF1C transcription initiation and elongation complex

Genes assigned to this bin (1):
- Peaxi162Scf00379g00092
